Nucleotide Salvage Pathway in Vibrio natriegens NBRC 15636 = ATCC 14048 = DSM 759
Subsystem of Vibrio-natriegens-ATCC_14048-LB (27410/27410-2020-group-project-group-7_vibrio-natriegens), a genome-scale metabolic model of Vibrio natriegens NBRC 15636 = ATCC 14048 = DSM 759. It holds 131 reactions and 81 genes.
The model file names no subsystems; reactions are grouped by the subsystem or pathway that their identifiers have in BiGG, VMH, KEGG or MetaCyc, so a group may be only a fragment of its pathway.

reaction | equation | compartment | EC | gene rule | PMID
23PDE2pp: 2',3'-cyclic-nucleotide phosphodiesterase (UMP) (periplasm) | 2',3'-Cyclic UMP + H2O → 3'-UMP + H+ | periplasm | 3.1.4.16 | WP_020335810.1 | -
3NTD2pp: 3'-nucleotidase (UMP) (periplasm) | 3'-UMP + H2O → Phosphate + Uridine | periplasm | 3.1.3.6 | WP_020335810.1 | -
23PDE4pp: 2',3'-cyclic-nucleotide phosphodiesterase (CMP) (periplasm) | 2',3'-Cyclic CMP + H2O → 3'-cmp + H+ | periplasm | 3.1.4.16 | WP_020335810.1 | -
3NTD4pp: 3'-nucleotidase (CMP) (periplasm) | 3'-cmp + H2O → Cytidine + Phosphate | periplasm | 3.1.3.6 | WP_020335810.1 | -
23PDE7pp: 2',3'-cyclic-nucleotide phosphodiesterase (AMP) (periplasm) | 2',3'-Cyclic AMP + H2O → 3'-AMP + H+ | periplasm | 3.1.4.16 | WP_020335810.1 | -
3NTD7pp: 3'-nucleotidase (AMP) (periplasm) | 3'-AMP + H2O → Adenosine + Phosphate | periplasm | 3.1.3.6 | WP_020335810.1 | -
23PDE9pp: 2',3'-cyclic-nucleotide phosphodiesterase (GMP) (periplasm) | 2',3'-Cyclic GMP + H2O → 3'-GMP + H+ | periplasm | 3.1.4.16 | WP_020335810.1 | -
3NTD9pp: 3'-nucleotidase (GMP) (periplasm) | 3'-GMP + H2O → Guanosine + Phosphate | periplasm | 3.1.3.6 | WP_020335810.1 | -
ADK1: Adenylate kinase | AMP + ATP ⇌ 2 ADP | cytosol | 2.7.4.3 | WP_014231127.1 | -
ADK3: Adentylate kinase (GTP) | AMP + GTP ⇌ ADP + GDP | cytosol | 2.7.4.4 | WP_014231127.1 | -
ADNCYC: Adenylate cyclase | ATP → CAMP + Diphosphate | cytosol | 4.6.1.1 | WP_020334064.1 | -
PDE1: 3',5'-cyclic-nucleotide phosphodiesterase | CAMP + H2O → AMP + H+ | cytosol | 3.1.4.53 | WP_014230774.1 or WP_020334897.1 or WP_020335263.1 | -
AP4AS: Ap4A synthetase | 2 ATP + H+ → P1,P4-Bis(5'-adenosyl) tetraphosphate + Diphosphate | cytosol | 2.7.7 | WP_014230850.1 | -
AP4AH: Ap4A hydrolase | P1,P4-Bis(5'-adenosyl) tetraphosphate + H2O → 2 ADP + 2 H+ | cytosol | 3.6.1.41 | WP_014230715.1 | -
ATPHs: ATP amine hydrolysis (spontaneous) | ATP + H+ + H2O → ITP + Ammonium | cytosol | 3.5.4.18 | none (spontaneous) | -
ADK4: Adentylate kinase (ITP) | AMP + ITP ⇌ ADP + IDP | cytosol | - | WP_014231127.1 | -
NTP10: Nucleoside-triphosphatase (ITP) | H2O + ITP → H+ + IDP + Phosphate | cytosol | 3.6.1.5 | WP_014230885.1 or WP_020336189.1 | -
NTPP9: Nucleoside triphosphate pyrophosphorylase (itp) | H2O + ITP → H+ + IMP + Diphosphate | cytosol | 3.6.1.8 | WP_014233038.1 | -
NTD11: 5'-nucleotidase (IMP) | H2O + IMP → Inosine + Phosphate | cytosol | 3.1.3.5 | WP_024372917.1 or WP_024372975.1 or WP_168165656.1 | -
INSK: Insosine kinase | ATP + Inosine → ADP + H+ + IMP | cytosol | 2.7.1.73 | WP_014231481.1 | -
PUNP5: Purine-nucleoside phosphorylase (Inosine) | Inosine + Phosphate ⇌ Hypoxanthine + Alpha-D-Ribose 1-phosphate | cytosol | 2.4.2.15 | WP_014232864.1 | -
HXAND: Hypoxanthine dehydrogenase | H2O + Hypoxanthine + NAD+ → H+ + NADH + Xanthine | cytosol | 1.17.1.4 | WP_020334084.1 and WP_020334085.1 | -
PUNP7: Purine-nucleoside phosphorylase (Xanthosine) | Phosphate + Xanthosine ⇌ Alpha-D-Ribose 1-phosphate + Xanthine | cytosol | 2.4.2.1 | WP_014232864.1 | -
PUNP1: Purine-nucleoside phosphorylase (Adenosine) | Adenosine + Phosphate ⇌ Adenine + Alpha-D-Ribose 1-phosphate | cytosol | 2.4.2.1 | WP_014232864.1 | -
ADD: Adenine deaminase | Adenine + H+ + H2O → Hypoxanthine + Ammonium | cytosol | 3.5.4.2 | WP_020336400.1 | -
HXPRT: Hypoxanthine phosphoribosyltransferase (Hypoxanthine) | Hypoxanthine + 5-Phospho-alpha-D-ribose 1-diphosphate → IMP + Diphosphate | cytosol | 2.4.2.8 | WP_014231003.1 or WP_014232942.1 | -
PUNP6: Purine-nucleoside phosphorylase (Deoxyinosine) | Deoxyinosine + Phosphate ⇌ 2-Deoxy-D-ribose 1-phosphate + Hypoxanthine | cytosol | 2.4.2.4 | WP_014232864.1 | -
DURIPP: Deoxyuridine phosphorylase | Deoxyuridine + Phosphate ⇌ 2-Deoxy-D-ribose 1-phosphate + Uracil | cytosol | 2.4.2.4 | WP_014232864.1 or WP_020334469.1 | -
PUNP2: Purine-nucleoside phosphorylase (Deoxyadenosine) | Deoxyadenosine + Phosphate ⇌ 2-Deoxy-D-ribose 1-phosphate + Adenine | cytosol | 2.4.2.1 | WP_014232864.1 | -
PUNP4: Purine-nucleoside phosphorylase (Deoxyguanosine) | Deoxyguanosine + Phosphate ⇌ 2-Deoxy-D-ribose 1-phosphate + Guanine | cytosol | 2.4.2.4 | WP_014232864.1 | -
TMDPP: Thymidine phosphorylase | Phosphate + Thymidine ⇌ 2-Deoxy-D-ribose 1-phosphate + Thymine | cytosol | 2.4.2.4 | WP_020334469.1 | -
GUAD: Guanine deaminase | Guanine + H+ + H2O → Ammonium + Xanthine | cytosol | 3.5.4.3 | WP_020333741.1 or WP_024372893.1 | -
XAND: Xanthine dehydrogenase | H2O + NAD+ + Xanthine → H+ + NADH + Urate | cytosol | 1.17.1.4 | WP_020334084.1 and WP_020334085.1 | -
XPPT: Xanthine phosphoribosyltransferase | 5-Phospho-alpha-D-ribose 1-diphosphate + Xanthine → Diphosphate + Xanthosine 5'-phosphate | cytosol | 2.4.2.8 | WP_014231003.1 | -
NTD10: 5'-nucleotidase (XMP) | H2O + Xanthosine 5'-phosphate → Phosphate + Xanthosine | cytosol | 3.1.3.5 | WP_020334911.1 or WP_024372917.1 or WP_024372975.1 or WP_168165656.1 | -
GUAPRT: Guanine phosphoribosyltransferase | Guanine + 5-Phospho-alpha-D-ribose 1-diphosphate → GMP + Diphosphate | cytosol | 2.4.2.8 | WP_014231003.1 or WP_014232942.1 | -
GK1: Guanylate kinase (GMP:ATP) | ATP + GMP ⇌ ADP + GDP | cytosol | 2.7.4.8 | WP_014230561.1 or WP_020334472.1 | -
NTD9: 5'-nucleotidase (GMP) | GMP + H2O → Guanosine + Phosphate | cytosol | 3.1.3.5 | WP_020334911.1 or WP_024372917.1 or WP_024372975.1 or WP_168165656.1 | -
GSNK: Guanosine kinase | ATP + Guanosine → ADP + GMP + H+ | cytosol | 2.7.1.73 | WP_014231481.1 | -
PUNP3: Purine-nucleoside phosphorylase (Guanosine) | Guanosine + Phosphate ⇌ Guanine + Alpha-D-Ribose 1-phosphate | cytosol | 2.4.2.15 | WP_014232864.1 | -
PYNP2r: Pyrimidine-nucleoside phosphorylase (uracil) | Phosphate + Uridine ⇌ Alpha-D-Ribose 1-phosphate + Uracil | cytosol | 2.4.2.3 | WP_014231269.1 | -
UPPRT: Uracil phosphoribosyltransferase | 5-Phospho-alpha-D-ribose 1-diphosphate + Uracil → Diphosphate + UMP | cytosol | 2.4.2.9 | WP_014232731.1 | -
NTD2: 5'-nucleotidase (UMP) | H2O + UMP → Phosphate + Uridine | cytosol | 3.1.3.5 | WP_020334357.1 or WP_020334911.1 or WP_020335105.1 or WP_024372917.1 or WP_024372975.1 or WP_168165656.1 | -
URIK2: Uridine kinase (GTP:Uridine) | GTP + Uridine → GDP + H+ + UMP | cytosol | 2.7.1.48 | WP_014232504.1 | -
UMPK: UMP kinase | ATP + UMP ⇌ ADP + UDP | cytosol | 2.7.4.4 | WP_005494271.1 or WP_014232468.1 | -
ADPT: Adenine phosphoribosyltransferase | Adenine + 5-Phospho-alpha-D-ribose 1-diphosphate → AMP + Diphosphate | cytosol | 2.4.2.8 | WP_020334560.1 | -
CSND: Cytosine deaminase | Cytosine + H+ + H2O → Ammonium + Uracil | cytosol | 3.5.4.1 | WP_020334355.1 | -
CYTK1: Cytidylate kinase (CMP) | ATP + CMP ⇌ ADP + CDP | cytosol | 2.7.4.25 | WP_014232468.1 | -
NDPK3: Nucleoside-diphosphate kinase (ATP:CDP) | ATP + CDP ⇌ ADP + CTP | cytosol | 2.7.4.6 | WP_014230937.1 or WP_014231127.1 | -
NTP5: Nucleoside-triphosphatase (CTP) | CTP + H2O → CDP + H+ + Phosphate | cytosol | 3.6.1.5 | WP_020336189.1 | -
RNDR3: Ribonucleoside-diphosphate reductase (CDP) | CDP + Reduced thioredoxin → DCDP + H2O + Oxidized thioredoxin | cytosol | 1.17.4.1 | WP_014233348.1 or WP_020334841.1 or (WP_020335551.1 and WP_020335552.1) or (WP_014233348.1 and WP_020335551.1 and WP_020335552.1) or (WP_020334841.1 and WP_020335551.1 and WP_020335552.1) | -
CYTK2: Cytidylate kinase (dCMP) | ATP + DCMP ⇌ ADP + DCDP | cytosol | 2.7.4.25 | WP_014232468.1 | -
NDPK7: Nucleoside-diphosphate kinase (ATP:dCDP) | ATP + DCDP ⇌ ADP + DCTP | cytosol | 2.7.4.6 | WP_014230937.1 or WP_014231127.1 | -
DCTPD: DCTP deaminase | DCTP + H+ + H2O → DUTP + Ammonium | cytosol | 3.5.4.13 | WP_014233800.1 | -
NDPK6: Nucleoside-diphosphate kinase (ATP:dUDP) | ATP + DUDP ⇌ ADP + DUTP | cytosol | 2.7.4.6 | WP_014230937.1 or WP_014231127.1 | -
NTPP3: Nucleoside triphosphate pyrophosphorylase (dctp) | DCTP + H2O → DCMP + H+ + Diphosphate | cytosol | 3.6.1.65 | WP_020333972.1 or WP_020334729.1 | -
NTD3: 5'-nucleotidase (dCMP) | DCMP + H2O → Deoxycytidine + Phosphate | cytosol | 3.1.3.89 | WP_014231229.1 or WP_020334911.1 or WP_024372917.1 or WP_024372975.1 or WP_168165656.1 | -
DCYTD: Deoxycytidine deaminase | Deoxycytidine + H+ + H2O → Deoxyuridine + Ammonium | cytosol | 3.5.4.5 | WP_020333043.1 | -
DURIK1: Deoxyuridine kinase (ATP:Deoxyuridine) | ATP + Deoxyuridine → ADP + DUMP + H+ | cytosol | 2.7.1.21 | WP_014231499.1 | -
NTD1: 5'-nucleotidase (dUMP) | DUMP + H2O → Deoxyuridine + Phosphate | cytosol | 3.1.3.89 | WP_014231229.1 or WP_020334357.1 or WP_020334911.1 or WP_020335105.1 or WP_024372917.1 or WP_024372975.1 or WP_168165656.1 | -
TMDS: Thymidylate synthase | DUMP + 5,10-Methylenetetrahydrofolate → 7,8-Dihydrofolate + DTMP | cytosol | 2.1.1.45 | WP_014234592.1 or WP_020335923.1 | -
DTMPK: DTMP kinase | ATP + DTMP ⇌ ADP + DTDP | cytosol | 2.7.4.9 | WP_024372811.1 | -
NDPK4: Nucleoside-diphosphate kinase (ATP:dTDP) | ATP + DTDP ⇌ ADP + DTTP | cytosol | 2.7.4.6 | WP_014230937.1 or WP_014231127.1 | -
NTPP7: Nucleoside triphosphate pyrophosphorylase (dttp) | DTTP + H2O → DTMP + H+ + Diphosphate | cytosol | 3.6.1.19 | WP_020333972.1 | -
NTD5: 5'-nucleotidase (dTMP) | DTMP + H2O → Phosphate + Thymidine | cytosol | 3.1.3.89 | WP_014231229.1 or WP_020334357.1 or WP_020334911.1 or WP_020335105.1 or WP_024372917.1 or WP_024372975.1 or WP_168165656.1 | -
TMDK1: Thymidine kinase (ATP:thymidine) | ATP + Thymidine → ADP + DTMP + H+ | cytosol | 2.7.1.21 | WP_014231499.1 | -
URIDK2r: Uridylate kinase (dUMP) | ATP + DUMP ⇌ ADP + DUDP | cytosol | 2.7.4.9 | WP_005494271.1 | -
RNDR3b: Ribonucleoside-diphosphate reductase (CDP) (glutaredoxin) | CDP + Glutaredoxin (reduced) → DCDP + Glutaredoxin (oxidized) + H2O | cytosol | - | WP_014231567.1 or WP_014232550.1 or WP_020334288.1 or WP_020335311.1 | -
NTPP4: Nucleoside triphosphate pyrophosphorylase (ctp) | CTP + H2O → CMP + H+ + Diphosphate | cytosol | 3.6.1.8 | WP_020333972.1 or WP_020334729.1 | -
RNTR3: Ribonucleoside triphosphate reductase  CTP | CTP + Reduced thioredoxin → DCTP + H2O + Oxidized thioredoxin | cytosol | 1.17.4.2 | WP_020334856.1 | -
RNTR3c: Ribonucleoside-triphosphate reductase (CTP) (flavodoxin) | CTP + Flavodoxin (reduced) - obsolete → DCTP + H2O + Flavodoxin (oxidized) - obsolete | cytosol | - | (WP_014230845.1 and WP_020334856.1) or (WP_014231139.1 and WP_020334856.1) or (WP_014230845.1 and WP_014234970.1 and WP_020334856.1) or (WP_014231139.1 and WP_014234970.1 and WP_020334856.1) or (WP_014230845.1 and WP_014234203.1 and WP_014234970.1 and WP_020334856.1) or (WP_014231139.1 and WP_014234203.1 and WP_014234970.1 and WP_020334856.1) | -
RNTR3c2: Ribonucleoside-triphosphate reductase (CTP) (flavodoxin) | CTP + 2 Flavodoxin reduced + 2 H+ → DCTP + 2 Flavodoxin semi oxidized + H2O | cytosol | - | (WP_014230845.1 and WP_020334856.1) or (WP_014231139.1 and WP_020334856.1) or (WP_014230845.1 and WP_014234203.1 and WP_014234970.1 and WP_020334856.1) or (WP_014231139.1 and WP_014234203.1 and WP_014234970.1 and WP_020334856.1) | -
DGUNC: Diguanylate cyclase | 2 GTP → 2 Diphosphate + Cyclic diguanosine monophosphate | cytosol | - | WP_014230554.1 or WP_014233254.1 or WP_020333253.1 or WP_020333442.1 or WP_020334305.1 or WP_020334867.1 or WP_020334917.1 or WP_020335186.1 or WP_020335594.1 or WP_020335658.1 or WP_020336274.1 or WP_024372778.1 or WP_024372867.1 or WP_024372937.1 or WP_029791633.1 | -
GTPHs: GTP amine hydrolysis (spontaneous) | GTP + H+ + H2O → Ammonium + XTP | cytosol | - | none (spontaneous) | -
NTPP11: Nucleoside triphosphate pyrophosphorylase (xtp) | H2O + XTP → H+ + Diphosphate + Xanthosine 5'-phosphate | cytosol | 3.6.1.66 | WP_014233038.1 | -
LDGUNPD: Linear diguanylate phosphodiesterase | H2O + 5-Phosphoguanylyl(3->5)guanosine → 2 GMP + H+ | cytosol | - | - | -
MSAR: Malonic semialdehyde reductase | H+ + Malonate semialdehyde + NADPH → 3-Hydroxypropanoate + NADP+ | cytosol | 1.1.1.298 | WP_020335010.1 | -
NDPK1: Nucleoside-diphosphate kinase (ATP:GDP) | ATP + GDP ⇌ ADP + GTP | cytosol | 2.7.4.6 | WP_014230937.1 or WP_014231127.1 | -
NDPK2: Nucleoside-diphosphate kinase (ATP:UDP) | ATP + UDP ⇌ ADP + UTP | cytosol | 2.7.4.6 | WP_014230937.1 or WP_014231127.1 | -
NTPP8: Nucleoside triphosphate pyrophosphorylase (utp) | H2O + UTP → H+ + Diphosphate + UMP | cytosol | 3.6.1.8 | WP_020333972.1 | -
RNTR4: Ribonucleoside triphosphate reductase  UTP | Reduced thioredoxin + UTP → DUTP + H2O + Oxidized thioredoxin | cytosol | 1.17.4.2 | WP_020334856.1 | -
RNTR4c: Ribonucleoside-triphosphate reductase (UTP) (flavodoxin) | UTP + Flavodoxin (reduced) - obsolete → DUTP + H2O + Flavodoxin (oxidized) - obsolete | cytosol | - | (WP_014230845.1 and WP_020334856.1) or (WP_014231139.1 and WP_020334856.1) or (WP_014230845.1 and WP_014234970.1 and WP_020334856.1) or (WP_014231139.1 and WP_014234970.1 and WP_020334856.1) or (WP_014230845.1 and WP_014234203.1 and WP_014234970.1 and WP_020334856.1) or (WP_014231139.1 and WP_014234203.1 and WP_014234970.1 and WP_020334856.1) | -
RNTR4c2: Ribonucleoside-triphosphate reductase (UTP) (flavodoxin) | 2 Flavodoxin reduced + 2 H+ + UTP → DUTP + 2 Flavodoxin semi oxidized + H2O | cytosol | - | (WP_014230845.1 and WP_020334856.1) or (WP_014231139.1 and WP_020334856.1) or (WP_014230845.1 and WP_014234203.1 and WP_014234970.1 and WP_020334856.1) or (WP_014231139.1 and WP_014234203.1 and WP_014234970.1 and WP_020334856.1) | -
NNATr: Nicotinate-nucleotide adenylyltransferase | ATP + H+ + Nicotinate D-ribonucleotide ⇌ Deamino-NAD+ + Diphosphate | cytosol | 2.7.7.18 | WP_014234741.1 | -
NTD10pp: 5'-nucleotidase (XMP) | H2O + Xanthosine 5'-phosphate → Phosphate + Xanthosine | periplasm | 3.1.3.5 | WP_168165656.1 | -
NTD11pp: 5'-nucleotidase (IMP) | H2O + IMP → Inosine + Phosphate | periplasm | 3.1.3.5 | WP_168165656.1 | -
NTD12pp: 5'-nucleotidase (dIMP) (periplasm) | DIMP + H2O → Deoxyinosine + Phosphate | periplasm | - | WP_168165656.1 | -
NTD1pp: 5'-nucleotidase (dUMP) | DUMP + H2O → Deoxyuridine + Phosphate | periplasm | 3.1.3.89 | WP_168165656.1 | -
NTD2pp: 5'-nucleotidase (UMP) | H2O + UMP → Phosphate + Uridine | periplasm | 3.1.3.5 | WP_168165656.1 | -
NTD3pp: 5'-nucleotidase (dCMP) | DCMP + H2O → Deoxycytidine + Phosphate | periplasm | 3.1.3.89 | WP_168165656.1 | -
NTD4: 5'-nucleotidase (CMP) | CMP + H2O → Cytidine + Phosphate | cytosol | 3.1.3.91 | WP_020334911.1 or WP_024372917.1 or WP_024372975.1 or WP_168165656.1 | -
CYTD: Cytidine deaminase | Cytidine + H+ + H2O → Ammonium + Uridine | cytosol | 3.5.4.5 | WP_020333043.1 | -
CYTDK2: Cytidine kinase (GTP) | Cytidine + GTP → CMP + GDP + H+ | cytosol | 2.7.1.48 | WP_014232504.1 | -
NTD4pp: 5'-nucleotidase (CMP) | CMP + H2O → Cytidine + Phosphate | periplasm | 3.1.3.91 | WP_168165656.1 | -
NTD5pp: 5'-nucleotidase (dTMP) | DTMP + H2O → Phosphate + Thymidine | periplasm | 3.1.3.89 | WP_168165656.1 | -
NTD6pp: 5'-nucleotidase (dAMP) | DAMP + H2O → Deoxyadenosine + Phosphate | periplasm | 3.1.3.89 | WP_168165656.1 | -
NTD7: 5'-nucleotidase (AMP) | AMP + H2O → Adenosine + Phosphate | cytosol | 3.1.3.5 | WP_020334911.1 or WP_024372917.1 or WP_024372975.1 or WP_168165656.1 | -
ADA: Adenosine deaminase | Adenosine + H+ + H2O → Inosine + Ammonium | cytosol | 3.5.4.4 | WP_020334120.1 or WP_020336291.1 | -
ADNK1: Adenosine kinase | Adenosine + ATP → ADP + AMP + H+ | cytosol | 2.7.1.74 | WP_014231127.1 | -
NTD7pp: 5'-nucleotidase (AMP) | AMP + H2O → Adenosine + Phosphate | periplasm | 3.1.3.5 | WP_168165656.1 | -
NTD8pp: 5'-nucleotidase (dGMP) | DGMP + H2O → Deoxyguanosine + Phosphate | periplasm | 3.1.3.89 | WP_168165656.1 | -
NTD9pp: 5'-nucleotidase (GMP) | GMP + H2O → Guanosine + Phosphate | periplasm | 3.1.3.5 | WP_168165656.1 | -
NTP3: Nucleoside-triphosphatase (GTP) | GTP + H2O → GDP + H+ + Phosphate | cytosol | 3.6.5.6 | WP_020336189.1 | -
NTPP2: Nucleoside triphosphate pyrophosphorylase (gtp) | GTP + H2O → GMP + H+ + Diphosphate | cytosol | 3.6.1.8 | WP_014230810.1 or WP_020333972.1 | -
NTPP6: Nucleoside triphosphate pyrophosphorylase (atp) | ATP + H2O → AMP + H+ + Diphosphate | cytosol | 3.6.1.8 | WP_020333972.1 | -
NTPTP2: Nucleoside triphosphate tripolyhydrolase | GTP + H2O → Guanosine + Inorganic triphosphate | cytosol | - | WP_020336148.1 | -
RNDR1: Ribonucleoside-diphosphate reductase (ADP) | ADP + Reduced thioredoxin → DADP + H2O + Oxidized thioredoxin | cytosol | 1.17.4.1 | WP_014233348.1 or WP_020334841.1 or (WP_020335551.1 and WP_020335552.1) or (WP_014233348.1 and WP_020335551.1 and WP_020335552.1) or (WP_020334841.1 and WP_020335551.1 and WP_020335552.1) | -
DADK: Deoxyadenylate kinase | ATP + DAMP ⇌ ADP + DADP | cytosol | 2.7.4.3 | WP_014231127.1 or WP_020335868.1 | -
NDPK8: Nucleoside-diphosphate kinase (ATP:dADP) | ATP + DADP ⇌ ADP + DATP | cytosol | 2.7.4.6 | WP_014230937.1 or WP_014231127.1 | -
DATPHs: DATP amine hydrolysis (spontaneous) | DATP + H+ + H2O → DITP + Ammonium | cytosol | - | none (spontaneous) | -
NTPP10: Nucleoside triphosphate pyrophosphorylase (ditp) | DITP + H2O → DIMP + H+ + Diphosphate | cytosol | 3.6.1.66 | WP_014233038.1 | -
NTD12: 5'-nucleotidase (dIMP) | DIMP + H2O → Deoxyinosine + Phosphate | cytosol | - | WP_014231229.1 or WP_024372917.1 | -
NTPP5: Nucleoside triphosphate pyrophosphorylase (datp) | DATP + H2O → DAMP + H+ + Diphosphate | cytosol | 3.6.1.19 | WP_020333972.1 | -
NTD6: 5'-nucleotidase (dAMP) | DAMP + H2O → Deoxyadenosine + Phosphate | cytosol | 3.1.3.89 | WP_014231229.1 or WP_020334911.1 or WP_024372917.1 or WP_024372975.1 or WP_168165656.1 | -
DADA: Deoxyadenosine deaminase | Deoxyadenosine + H+ + H2O → Deoxyinosine + Ammonium | cytosol | 3.5.4.4 | WP_020334120.1 or WP_020336291.1 | -
RNDR1b: Ribonucleoside-diphosphate reductase (ADP) (glutaredoxin) | ADP + Glutaredoxin (reduced) → DADP + Glutaredoxin (oxidized) + H2O | cytosol | - | WP_014231567.1 or WP_014232550.1 or WP_020334288.1 or WP_020335311.1 | -
RNDR2: Ribonucleoside-diphosphate reductase (GDP) | GDP + Reduced thioredoxin → DGDP + H2O + Oxidized thioredoxin | cytosol | 1.17.4.1 | WP_014233348.1 or WP_020334841.1 or (WP_020335551.1 and WP_020335552.1) or (WP_014233348.1 and WP_020335551.1 and WP_020335552.1) or (WP_020334841.1 and WP_020335551.1 and WP_020335552.1) | -
DGK1: Deoxyguanylate kinase (dGMP:ATP) | ATP + DGMP ⇌ ADP + DGDP | cytosol | 2.7.4.8 | WP_014230561.1 or WP_020334472.1 | -
NDPK5: Nucleoside-diphosphate kinase (ATP:dGDP) | ATP + DGDP ⇌ ADP + DGTP | cytosol | 2.7.4.6 | WP_014230937.1 or WP_014231127.1 | -
NTPP1: Nucleoside triphosphate pyrophosphorylase (dgtp) | DGTP + H2O → DGMP + H+ + Diphosphate | cytosol | 3.6.1.19 | WP_014230810.1 or WP_020333972.1 | -
NTD8: 5'-nucleotidase (dGMP) | DGMP + H2O → Deoxyguanosine + Phosphate | cytosol | 3.1.3.89 | WP_014231229.1 or WP_020334911.1 or WP_024372917.1 or WP_024372975.1 or WP_168165656.1 | -
NTPTP1: Nucleoside triphosphate tripolyhydrolase | DGTP + H2O → Deoxyguanosine + Inorganic triphosphate | cytosol | 3.1.5.1 | WP_020336148.1 | -
RNDR2b: Ribonucleoside-diphosphate reductase (GDP) (glutaredoxin) | GDP + Glutaredoxin (reduced) → DGDP + Glutaredoxin (oxidized) + H2O | cytosol | - | WP_014231567.1 or WP_014232550.1 or WP_020334288.1 or WP_020335311.1 | -
RNDR4: Ribonucleoside-diphosphate reductase (UDP) | Reduced thioredoxin + UDP → DUDP + H2O + Oxidized thioredoxin | cytosol | 1.17.4.1 | WP_014233348.1 or WP_020334841.1 or (WP_020335551.1 and WP_020335552.1) or (WP_014233348.1 and WP_020335551.1 and WP_020335552.1) or (WP_020334841.1 and WP_020335551.1 and WP_020335552.1) | -
RNDR4b: Ribonucleoside-diphosphate reductase (UDP) (glutaredoxin) | Glutaredoxin (reduced) + UDP → DUDP + Glutaredoxin (oxidized) + H2O | cytosol | - | WP_014231567.1 or WP_014232550.1 or WP_020334288.1 or WP_020335311.1 | -
RNTR1: Ribonucleoside triphosphate reductase  ATP | ATP + Reduced thioredoxin → DATP + H2O + Oxidized thioredoxin | cytosol | 1.17.4.2 | WP_020334856.1 | -
RNTR1c: Ribonucleoside-triphosphate reductase (ATP) (flavodoxin) | ATP + Flavodoxin (reduced) - obsolete → DATP + H2O + Flavodoxin (oxidized) - obsolete | cytosol | - | (WP_014230845.1 and WP_020334856.1) or (WP_014231139.1 and WP_020334856.1) or (WP_014230845.1 and WP_014234970.1 and WP_020334856.1) or (WP_014231139.1 and WP_014234970.1 and WP_020334856.1) or (WP_014230845.1 and WP_014234203.1 and WP_014234970.1 and WP_020334856.1) or (WP_014231139.1 and WP_014234203.1 and WP_014234970.1 and WP_020334856.1) | -
RNTR1c2: Ribonucleoside-triphosphate reductase (ATP) (flavodoxin) | ATP + 2 Flavodoxin reduced + 2 H+ → DATP + 2 Flavodoxin semi oxidized + H2O | cytosol | - | (WP_014230845.1 and WP_020334856.1) or (WP_014231139.1 and WP_020334856.1) or (WP_014230845.1 and WP_014234203.1 and WP_014234970.1 and WP_020334856.1) or (WP_014231139.1 and WP_014234203.1 and WP_014234970.1 and WP_020334856.1) | -
RNTR2: Ribonucleoside triphosphate reductase  GTP | GTP + Reduced thioredoxin → DGTP + H2O + Oxidized thioredoxin | cytosol | 1.17.4.2 | WP_020334856.1 | -
RNTR2c: Ribonucleoside-triphosphate reductase (GTP) (flavodoxin) | GTP + Flavodoxin (reduced) - obsolete → DGTP + H2O + Flavodoxin (oxidized) - obsolete | cytosol | - | (WP_014230845.1 and WP_020334856.1) or (WP_014231139.1 and WP_020334856.1) or (WP_014230845.1 and WP_014234970.1 and WP_020334856.1) or (WP_014231139.1 and WP_014234970.1 and WP_020334856.1) or (WP_014230845.1 and WP_014234203.1 and WP_014234970.1 and WP_020334856.1) or (WP_014231139.1 and WP_014234203.1 and WP_014234970.1 and WP_020334856.1) | -
RNTR2c2: Ribonucleoside-triphosphate reductase (GTP) (flavodoxin) | 2 Flavodoxin reduced + GTP + 2 H+ → DGTP + 2 Flavodoxin semi oxidized + H2O | cytosol | - | (WP_014230845.1 and WP_020334856.1) or (WP_014231139.1 and WP_020334856.1) or (WP_014230845.1 and WP_014234203.1 and WP_014234970.1 and WP_020334856.1) or (WP_014231139.1 and WP_014234203.1 and WP_014234970.1 and WP_020334856.1) | -